A KEGG organism pathway
Organism: Lacimicrobium alkaliphilum (Prokaryotes > Bacteria > other Gammaproteobacteria > Lacimicrobium)
Projected from a reference pathway through KEGG orthologs, so not all of it need apply to this organism.

[Reaction sequence 1]
1. Pyruvate + Thiamin diphosphate => 2-(alpha-Hydroxyethyl)thiamine diphosphate. Pyruvate + Thiamin diphosphate <=> 2-(alpha-Hydroxyethyl)thiamine diphosphate + CO2 (R00014, EC 1.2.4.1). Catalysed by pyruvate dehydrogenase E1 component: aceE (AT746_16085).
2. 2-(alpha-Hydroxyethyl)thiamine diphosphate + Enzyme N6-(lipoyl)lysine <=> [Dihydrolipoyllysine-residue acetyltransferase] S-acetyldihydrolipoyllysine + Thiamin diphosphate (R03270, EC 1.2.4.1). Catalysed by pyruvate dehydrogenase E1 component: aceE.
3. [Dihydrolipoyllysine-residue acetyltransferase] S-acetyldihydrolipoyllysine => Acetyl-CoA + Enzyme N6-(dihydrolipoyl)lysine. Acetyl-CoA + Enzyme N6-(dihydrolipoyl)lysine <=> CoA + [Dihydrolipoyllysine-residue acetyltransferase] S-acetyldihydrolipoyllysine (R02569, EC 2.3.1.12). Catalysed by pyruvate dehydrogenase E2 component (dihydrolipoyllysine-residue acetyltransferase): AT746_16080.
* Alternative to steps 1-3: Pyruvate => Acetyl-CoA. Pyruvate + CoA + NAD+ <=> Acetyl-CoA + CO2 + NADH + H+ (R00209, EC 1.2.1.104). Catalysed by pyruvate dehydrogenase E1 component: aceE; dihydrolipoyl dehydrogenase: AT746_16075; pyruvate dehydrogenase E2 component (dihydrolipoyllysine-residue acetyltransferase): AT746_16080.
4. Enzyme N6-(dihydrolipoyl)lysine <=> Enzyme N6-(lipoyl)lysine. Enzyme N6-(dihydrolipoyl)lysine + NAD+ <=> Enzyme N6-(lipoyl)lysine + NADH + H+ (R07618, EC 1.8.1.4). Catalysed by dihydrolipoyl dehydrogenase: AT746_16075.

[Reaction sequence 2]
1. Octanoyl-[acp] => [Lipoyl-carrier protein E2]-N6-octanoyl-L-lysine. Octanoyl-[acp] + Lipoyl-carrier protein E2 <=> [Lipoyl-carrier protein E2]-N6-octanoyl-L-lysine + Acyl-carrier protein (R12427, EC 2.3.1.181). Catalysed by lipoyl(octanoyl) transferase: AT746_12085.
2. [Lipoyl-carrier protein E2]-N6-octanoyl-L-lysine => Enzyme N6-(dihydrolipoyl)lysine. [Lipoyl-carrier protein E2]-N6-octanoyl-L-lysine + [Fe-S] cluster scaffold protein carrying a [4Fe-4S]2+ cluster + 2 S-Adenosyl-L-methionine + 2 Reduced [2Fe-2S] ferredoxin + 8 H+ <=> Enzyme N6-(dihydrolipoyl)lysine + [Fe-S] cluster scaffold protein + 2 Hydrogen sulfide + 4 Fe2+ + 2 L-Methionine + 2 5'-Deoxyadenosine + 2 Oxidized [2Fe-2S] ferredoxin (R12423, EC 2.8.1.8). Catalysed by lipoyl synthase: AT746_12090.
3. From the substrate of step 1: Octanoyl-[acp] => [Glycine cleavage system H]-N6-octanoyl-L-lysine. Octanoyl-[acp] + Glycine cleavage system H <=> [Glycine cleavage system H]-N6-octanoyl-L-lysine + Acyl-carrier protein (R12428, EC 2.3.1.181). Catalysed by lipoyl(octanoyl) transferase: AT746_12085.
4. [Glycine cleavage system H]-N6-octanoyl-L-lysine => Dihydrolipoylprotein. [Glycine cleavage system H]-N6-octanoyl-L-lysine + [Fe-S] cluster scaffold protein carrying a [4Fe-4S]2+ cluster + 2 S-Adenosyl-L-methionine + 2 Reduced [2Fe-2S] ferredoxin + 8 H+ <=> Dihydrolipoylprotein + [Fe-S] cluster scaffold protein + 2 Hydrogen sulfide + 4 Fe2+ + 2 L-Methionine + 2 5'-Deoxyadenosine + 2 Oxidized [2Fe-2S] ferredoxin (R12424, EC 2.8.1.8). Catalysed by lipoyl synthase: AT746_12090.

[Reaction sequence 3 (genes listed for only part of it)]
1. Glycine + Lipoylprotein => [Protein]-S8-aminomethyldihydrolipoyllysine + CO2. Reaction R03425. No gene is listed for this step.
2. [Protein]-S8-aminomethyldihydrolipoyllysine + Tetrahydrofolate <=> Dihydrolipoylprotein + 5,10-Methylenetetrahydrofolate + Ammonia (R04125, EC 2.1.2.10). Catalysed by glycine cleavage system T protein (aminomethyltransferase): gcvT (AT746_04205).
3. Dihydrolipoylprotein <=> Lipoylprotein. Dihydrolipoylprotein + NAD+ <=> Lipoylprotein + NADH + H+ (R03815, EC 1.8.1.4). Catalysed by dihydrolipoyl dehydrogenase: AT746_16075.
4. From the substrate of step 2: Glycine + Tetrahydrofolate => Ammonia + 5,10-Methylenetetrahydrofolate. Glycine + Tetrahydrofolate + NAD+ <=> 5,10-Methylenetetrahydrofolate + Ammonia + CO2 + NADH + H+ (R01221, EC 1.4.1.27). Catalysed by dihydrolipoyl dehydrogenase: AT746_16075; glycine cleavage system T protein (aminomethyltransferase): gcvT; glycine cleavage system H protein: AT746_04210.

[Further reactions]
* 2-Oxoglutarate + Thiamin diphosphate => 3-Carboxy-1-hydroxypropyl-ThPP. 2-Oxoglutarate + Thiamin diphosphate <=> 3-Carboxy-1-hydroxypropyl-ThPP + CO2 (R00621, EC 1.2.4.2). Catalysed by 2-oxoglutarate dehydrogenase E1 component: AT746_08590.
* 3-Carboxy-1-hydroxypropyl-ThPP + Enzyme N6-(lipoyl)lysine <=> [Dihydrolipoyllysine-residue succinyltransferase] S-succinyldihydrolipoyllysine + Thiamin diphosphate (R03316, EC 1.2.4.2). Catalysed by 2-oxoglutarate dehydrogenase E1 component: AT746_08590.
* Links Thiamin diphosphate + 3-Methyl-2-oxobutanoic acid and 2-Methyl-1-hydroxypropyl-ThPP. 3-Methyl-2-oxobutanoic acid + Thiamin diphosphate <=> 2-Methyl-1-hydroxypropyl-ThPP + CO2 (R07599, EC 1.2.4.4). Catalysed by 2-oxoisovalerate dehydrogenase E1 component subunit alpha: AT746_09385; 2-oxoisovalerate dehydrogenase E1 component subunit beta: AT746_09390; 2-oxoisovalerate dehydrogenase E1 component: AT746_17785.
* Links 2-Methyl-1-hydroxypropyl-ThPP + Enzyme N6-(lipoyl)lysine and Thiamin diphosphate + [Dihydrolipoyllysine-residue (2-methylpropanoyl)transferase] S-(2-methylpropanoyl)dihydrolipoyllysine. 2-Methyl-1-hydroxypropyl-ThPP + Enzyme N6-(lipoyl)lysine <=> [Dihydrolipoyllysine-residue (2-methylpropanoyl)transferase] S-(2-methylpropanoyl)dihydrolipoyllysine + Thiamin diphosphate (R07600, EC 1.2.4.4). Catalysed by 2-oxoisovalerate dehydrogenase E1 component subunit alpha: AT746_09385; 2-oxoisovalerate dehydrogenase E1 component subunit beta: AT746_09390; 2-oxoisovalerate dehydrogenase E1 component: AT746_17785.
* Links Thiamin diphosphate + 4-Methyl-2-oxopentanoate and 3-Methyl-1-hydroxybutyl-ThPP. 4-Methyl-2-oxopentanoate + Thiamin diphosphate <=> 3-Methyl-1-hydroxybutyl-ThPP + CO2 (R07601, EC 1.2.4.4). Catalysed by 2-oxoisovalerate dehydrogenase E1 component subunit alpha: AT746_09385; 2-oxoisovalerate dehydrogenase E1 component subunit beta: AT746_09390; 2-oxoisovalerate dehydrogenase E1 component: AT746_17785.
* Links 3-Methyl-1-hydroxybutyl-ThPP + Enzyme N6-(lipoyl)lysine and Thiamin diphosphate + [Dihydrolipoyllysine-residue (2-methylpropanoyl)transferase] S-(3-methylbutanoyl)dihydrolipoyllysine. 3-Methyl-1-hydroxybutyl-ThPP + Enzyme N6-(lipoyl)lysine <=> [Dihydrolipoyllysine-residue (2-methylpropanoyl)transferase] S-(3-methylbutanoyl)dihydrolipoyllysine + Thiamin diphosphate (R07602, EC 1.2.4.4). Catalysed by 2-oxoisovalerate dehydrogenase E1 component subunit alpha: AT746_09385; 2-oxoisovalerate dehydrogenase E1 component subunit beta: AT746_09390; 2-oxoisovalerate dehydrogenase E1 component: AT746_17785.
* Links Thiamin diphosphate + (S)-3-Methyl-2-oxopentanoic acid and 2-Methyl-1-hydroxybutyl-ThPP. (S)-3-Methyl-2-oxopentanoic acid + Thiamin diphosphate <=> 2-Methyl-1-hydroxybutyl-ThPP + CO2 (R07603, EC 1.2.4.4). Catalysed by 2-oxoisovalerate dehydrogenase E1 component subunit alpha: AT746_09385; 2-oxoisovalerate dehydrogenase E1 component subunit beta: AT746_09390; 2-oxoisovalerate dehydrogenase E1 component: AT746_17785.
* Links 2-Methyl-1-hydroxybutyl-ThPP + Enzyme N6-(lipoyl)lysine and Thiamin diphosphate + [Dihydrolipoyllysine-residue (2-methylpropanoyl)transferase] S-(2-methylbutanoyl)dihydrolipoyllysine. 2-Methyl-1-hydroxybutyl-ThPP + Enzyme N6-(lipoyl)lysine <=> [Dihydrolipoyllysine-residue (2-methylpropanoyl)transferase] S-(2-methylbutanoyl)dihydrolipoyllysine + Thiamin diphosphate (R07604, EC 1.2.4.4). Catalysed by 2-oxoisovalerate dehydrogenase E1 component subunit alpha: AT746_09385; 2-oxoisovalerate dehydrogenase E1 component subunit beta: AT746_09390; 2-oxoisovalerate dehydrogenase E1 component: AT746_17785.
* [Dihydrolipoyllysine-residue succinyltransferase] S-glutaryldihydrolipoyllysine => Enzyme N6-(dihydrolipoyl)lysine + Glutaryl-CoA. Glutaryl-CoA + Enzyme N6-(dihydrolipoyl)lysine <=> CoA + [Dihydrolipoyllysine-residue succinyltransferase] S-glutaryldihydrolipoyllysine (R02571, EC 2.3.1.61). Catalysed by 2-oxoglutarate dehydrogenase E2 component (dihydrolipoamide succinyltransferase): AT746_08595.
* [Dihydrolipoyllysine-residue succinyltransferase] S-succinyldihydrolipoyllysine => Succinyl-CoA + Enzyme N6-(dihydrolipoyl)lysine. Succinyl-CoA + Enzyme N6-(dihydrolipoyl)lysine <=> CoA + [Dihydrolipoyllysine-residue succinyltransferase] S-succinyldihydrolipoyllysine (R02570, EC 2.3.1.61). Catalysed by 2-oxoglutarate dehydrogenase E2 component (dihydrolipoamide succinyltransferase): AT746_08595.

The pathway described above: Lipoic acid metabolism - Lacimicrobium alkaliphilum
KEGG pathway lal00785
Class: Metabolism > Metabolism of cofactors and vitamins

[Modules complete in this genome]
* Pyruvate oxidation, pyruvate => acetyl-CoA (M00307)
* Lipoic acid biosynthesis, plants and bacteria, octanoyl-ACP => dihydrolipoyl-E2/H (M00881)
